One subsystem of 1380685.3 (emmamglass/ProbioticsAndWomensHealth), a genome-scale metabolic model of Kroppenstedtia pulmonis: 19 reactions and 20 genes.
The model file names no subsystems; reactions are grouped by the subsystem or pathway that their identifiers have in BiGG, VMH, KEGG or MetaCyc, so a group may be only a fragment of its pathway.
Gene identifiers with a prefix, such as kpul:GXN76_15365, appear to be sequence matches in KEGG and can belong to other species.

1. 2,3-diacetamido-2,3-dideoxy-alpha-D-glucuronate 2-epimerase, EC 5.1.3.23
   UDP-2,3-diacetamido-2,3-dideoxy-alpha-D-glucuronate <=> UDP-2,3-diacetamido-2,3-dideoxy-alpha-D-mannuronate  (cytosol)
   Genes: kpul:GXN76_15365

2. rxn07474, EC 2.6.1.87, 2.6.1.92
   UDP-L-Ara4O + L-Glutamate <=> UDP-L-Ara4N + 2-Oxoglutarate  (cytosol)
   Genes: pth:PTH_2574

3. chitobiose N-acetylglucosaminohydrolase, EC 3.2.1.52
   Chitobiose + H2O <=> 2 N-Acetyl-beta-D-glucosamine  (cytosol)
   Genes: rbar:AWN76_000305 or kpul:GXN76_12655 or hhd:HBHAL_2473

4. Protein-N(pai)-phosphohistidine:sugar N(pai)-phosphotransferase, EC 2.7.1.69
   N-Acetyl-beta-D-glucosamine + Protein N-pros-phosphohistidine <=> N-Acetyl-D-glucosamine 6-phosphate + Protein histidine  (cytosol)
   Genes: kpul:GXN76_00385

5. N-Acetylmuramate 6-Phosphate Hydro-Lyase (N-Acetyl-D-Glucosamine 6-Phosphate Forming), EC 4.2.1.126
   2-acetamido-3-O-[(1R)-1-carboxylatoethyl]-2-deoxy-6-O-phosphonato-beta-D-glucopyranose + H2O <=> D-Lactate + N-Acetyl-D-glucosamine 6-phosphate  (cytosol)
   Genes: kpul:GXN76_14095

6. N-Acetyl-D-glucosamine-6-phosphate amidohydrolase, EC 3.5.1.25
   H2O + N-Acetyl-D-glucosamine 6-phosphate <=> Acetate + D-Glucosamine phosphate  (cytosol)
   Genes: kpul:GXN76_10860

7. D-Glucosamine-6-Phosphate Aminohydrolase (Ketol Isomerizing), EC 3.5.99.6
   D-Glucosamine phosphate + H2O <=> NH3 + 6-O-phosphonato-beta-D-fructofuranose  (cytosol)
   Genes: kpul:GXN76_10855

8. Atp:D-Glucosamine 6-Phosphotransferase, EC 2.7.1.1, 2.7.1.8
   GLUM + ATP <=> ADP + H+ + D-Glucosamine phosphate  (cytosol)
   Genes: lkl:DKL58_06015

9. Phosphoglucosamine Mutase, EC 5.4.2.10
   D-Glucosamine phosphate <=> D-Glucosamine1-phosphate  (cytosol)
   Genes: kpul:GXN76_14470

10. Glucosamine-1-Phosphate N-Acetyltransferase, EC 2.3.1.157
   Acetyl-CoA + D-Glucosamine1-phosphate => CoA + H+ + N-Acetyl-D-glucosamine1-phosphate  (cytosol)
   Genes: kpul:GXN76_00475

11. Udp-N-Acetylglucosamine Diphosphorylase, EC 2.7.7.23
   N-Acetyl-D-glucosamine1-phosphate + UTP <=> PPi + UDP-N-acetylglucosamine  (cytosol)
   Genes: kpul:GXN76_00475

12. Phosphoenolpyruvate:Udp-N-Acetyl-D-Glucosamine 1-Carboxyvinyl-Transferase, EC 2.5.1.7
   UDP-N-acetylglucosamine + Phosphoenolpyruvate => UDP-N-acetylglucosamine enolpyruvate + Phosphate  (cytosol)
   Genes: kpul:GXN76_15650 or kpul:GXN76_15405 or kpul:GXN76_09960

13. UDP-N-acetylmuramate:NADP+ oxidoreductase, EC 1.1.1.158, 1.3.1.98
   NADP + UDP-MurNAc <=> NADPH + H+ + UDP-N-acetylglucosamine enolpyruvate  (cytosol)
   Genes: kpul:GXN76_09965

14. UDP-N-acetylmuramate:NADP+ oxidoreductase, EC 1.1.1.158, 1.3.1.98
   UDP-MurNAc + NAD <=> NADH + H+ + UDP-N-acetylglucosamine enolpyruvate  (cytosol)
   Genes: kpul:GXN76_09965

15. UDP-N-acetyl-D-glucosamine:NAD+ 6-oxidoreductase, EC 1.1.1.136
   H2O + 2 NAD + UDP-N-acetylglucosamine <=> UDP-N-acetyl-D-glucosaminouronate + 2 NADH + 3 H+  (cytosol)
   Genes: kpul:GXN76_15345

16. UDP-N-acetyl-D-glucosamine 2-epimerase, EC 5.1.3.14
   UDP-N-acetylglucosamine <=> UDP-N-acetyl-D-mannosamine  (cytosol)

17. Protein-N(pai)-phosphohistidine:sugar N(pai)-phosphotransferase, EC 2.7.1.69
   N-Acetylmuramate + Protein N-pros-phosphohistidine <=> Protein histidine + 2-acetamido-3-O-[(1R)-1-carboxylatoethyl]-2-deoxy-6-O-phosphonato-beta-D-glucopyranose  (cytosol)
   Genes: kpul:GXN76_01840

18. CDP-4-dehydro-3,6-dideoxy-D-glucose:NAD+ 3-oxydoreductase, EC 1.17.1.1
   CDP-4-dehydro-3,6-dideoxy-D-glucose + H2O + NAD <=> CDP-4-dehydro-6-deoxy-D-glucose + NADH + H+  (cytosol)
   Genes: adn:Alide_3615 or adt:APT56_01795

19. CDP-4-dehydro-3,6-dideoxy-D-glucose:NADP+ 3-oxydoreductase, EC 1.17.1.1
   H2O + NADP + CDP-4-dehydro-3,6-dideoxy-D-glucose <=> NADPH + H+ + CDP-4-dehydro-6-deoxy-D-glucose  (cytosol)
   Genes: adn:Alide_3615 or adt:APT56_01795

Genes: kpul:GXN76_15650, kpul:GXN76_15405, kpul:GXN76_09960, kpul:GXN76_15365, kpul:GXN76_10855, pth:PTH_2574, rbar:AWN76_000305, kpul:GXN76_12655, hhd:HBHAL_2473, kpul:GXN76_09965, kpul:GXN76_15345, kpul:GXN76_00385, lkl:DKL58_06015, kpul:GXN76_14095, kpul:GXN76_10860, adn:Alide_3615, adt:APT56_01795, kpul:GXN76_01840, kpul:GXN76_14470, kpul:GXN76_00475

Subsystem: Amino sugar and nucleotide sugar metabolism